# Inositol phosphate metabolism - Aliinostoc sp. HNIBRCY26
KEGG pathway alih00562
Organism: Aliinostoc sp. HNIBRCY26 (Prokaryotes > Bacteria > Cyanobacteriota > Aliinostoc)
Genes are placed on KEGG's reference pathway by orthology. The organism may not use every step.
Only part of this genome's gene assignments is listed here.
Class: Metabolism > Carbohydrate metabolism

Reactions:
Glycerone phosphate => D-Glyceraldehyde 3-phosphate. D-Glyceraldehyde 3-phosphate <=> Glycerone phosphate (R01015, EC 5.3.1.1). Catalysed by triosephosphate isomerase (TIM): tpiA (ACQFX9_12380).
